Organism: Herbaspirillum aquaticum. Proteins placed by automatic annotation (unreviewed entries).

Sub-pathway: L-homoserine from L-aspartate
Step 1 of 3: aspartate kinase (EC 2.7.2.4). Genes: CEJ45_03490 (A0A225SYJ0)
  L-aspartate + ATP = 4-phospho-L-aspartate + ADP [RHEA:23776]
Step 2 of 3: aspartate-semialdehyde dehydrogenase (EC 1.2.1.11). Genes: asd (CEJ45_09820, A0A225SW24)
  L-aspartate 4-semialdehyde + phosphate + NADP(+) = 4-phospho-L-aspartate + NADPH + H(+) [RHEA:24284]

Sub-pathway: L-methionine from L-homocysteine (MetH route)
Step 1 of 1: methionine synthase (EC 2.1.1.13). Genes: CEJ45_10845 (A0A225SU64)
  (6S)-5-methyl-5,6,7,8-tetrahydrofolate + L-homocysteine = (6S)-5,6,7,8-tetrahydrofolate + L-methionine [RHEA:11172]

Sub-pathway: O-succinyl-L-homoserine from L-homoserine
Step 1 of 1: homoserine O-succinyltransferase (EC 2.3.1.46). Genes: metXS (CEJ45_22070, A0A225SNT5)
  L-homoserine + succinyl-CoA = O-succinyl-L-homoserine + CoA [RHEA:22008]

Not placed at a step:
Other members. Genes: CEJ45_03255 (A0A225SYV8)

Pathway: L-methionine biosynthesis via de novo pathway (amino-acid biosynthesis) in Herbaspirillum aquaticum.
